A KEGG organism pathway
Organism: Sulfurimonas diazotrophicus (Prokaryotes > Bacteria > Campylobacterota > Sulfurimonas)
The steps and any description are KEGG's general ones. This genome's genes are matched to them by orthology.
Only part of this genome's gene assignments is listed here.

[Reaction sequence 1 (genes listed for only part of it)]
1. L-Aspartate => 4-Phospho-L-aspartate. Reaction R00480.
2. 4-Phospho-L-aspartate => L-Aspartate 4-semialdehyde. Reaction R02291.
3. L-Aspartate 4-semialdehyde => (2S,4S)-4-Hydroxy-2,3,4,5-tetrahydrodipicolinate. L-Aspartate 4-semialdehyde + Pyruvate <=> (2S,4S)-4-Hydroxy-2,3,4,5-tetrahydrodipicolinate + H2O (R10147, EC 4.3.3.7). Catalysed by 4-hydroxy-tetrahydrodipicolinate synthase: dapA (WCY31_04215).
4. (2S,4S)-4-Hydroxy-2,3,4,5-tetrahydrodipicolinate => 2,3,4,5-Tetrahydrodipicolinate. 2,3,4,5-Tetrahydrodipicolinate + NAD+ + H2O <=> (2S,4S)-4-Hydroxy-2,3,4,5-tetrahydrodipicolinate + NADH + H+ (R04198, EC 1.17.1.8). Catalysed by 4-hydroxy-tetrahydrodipicolinate reductase: dapB (WCY31_11565). Alternatively: 2,3,4,5-Tetrahydrodipicolinate + NADP+ + H2O <=> (2S,4S)-4-Hydroxy-2,3,4,5-tetrahydrodipicolinate + NADPH + H+ (R04199, EC 1.17.1.8). Catalysed by 4-hydroxy-tetrahydrodipicolinate reductase: dapB.
5. 2,3,4,5-Tetrahydrodipicolinate => N-Succinyl-2-L-amino-6-oxoheptanedioate. Reaction R04365.
6. N-Succinyl-2-L-amino-6-oxoheptanedioate <=> N-Succinyl-LL-2,6-diaminoheptanedioate. Reaction R04475.
7. N-Succinyl-LL-2,6-diaminoheptanedioate => LL-2,6-Diaminoheptanedioate. N-Succinyl-LL-2,6-diaminoheptanedioate + H2O <=> Succinate + LL-2,6-Diaminoheptanedioate (R02734, EC 3.5.1.18). Catalysed by succinyl-diaminopimelate desuccinylase: dapE (WCY31_03865).
8. LL-2,6-Diaminoheptanedioate <=> meso-2,6-Diaminoheptanedioate (R02735, EC 5.1.1.7). Catalysed by diaminopimelate epimerase: dapF (WCY31_01180).
9. meso-2,6-Diaminoheptanedioate => L-Lysine. meso-2,6-Diaminoheptanedioate <=> L-Lysine + CO2 (R00451, EC 4.1.1.20). Catalysed by diaminopimelate decarboxylase: lysA (WCY31_10790).

[Further reactions]
- 2-Oxoadipate <=> L-2-Aminoadipate. L-2-Aminoadipate + 2-Oxoglutarate <=> 2-Oxoadipate + L-Glutamate (R01939, EC 2.6.1.39). Catalysed by 2-aminoadipate transaminase: WCY31_09160.
- UDP-N-acetylmuramoyl-L-alanyl-gamma-D-glutamyl-meso-2,6-diaminopimelate => UDP-N-acetylmuramoyl-L-alanyl-D-glutamyl-6-carboxy-L-lysyl-D-alanyl-D-alanine. ATP + UDP-N-acetylmuramoyl-L-alanyl-gamma-D-glutamyl-meso-2,6-diaminopimelate + D-Alanyl-D-alanine <=> ADP + Orthophosphate + UDP-N-acetylmuramoyl-L-alanyl-D-glutamyl-6-carboxy-L-lysyl-D-alanyl-D-alanine (R04617, EC 6.3.2.10). Catalysed by UDP-N-acetylmuramoyl-tripeptide--D-alanyl-D-alanine ligase: murF (WCY31_04275).

This pathway is Lysine biosynthesis - Sulfurimonas diazotrophicus.
KEGG pathway sdiz00300
Class: Metabolism > Amino acid metabolism

[Modules complete in this genome]
- Lysine biosynthesis, succinyl-DAP pathway, aspartate => lysine (M00016)
